MapMan bin: Cell cycle organisation > mitosis and meiosis > chromatin condensation > condensin I complex > component CAP-D2A
Species: Petunia axillaris
Database: MapMan bin assignment (PLAZA 5.0)
Identifier: 13.3.1.2.1
Parent bin: Cell cycle organisation > mitosis and meiosis > chromatin condensation > condensin I complex

Genes assigned to this bin (2):
- Peaxi162Scf01378g00118
- Peaxi162Scf00970g00168
